Arginine and proline metabolism in Kluyvera cryocrescens NBRC 102467
Subsystem of AGORA2 Kluyvera cryocrescens NBRC 102467, a genome-scale metabolic model of Kluyvera cryocrescens NBRC 102467, version 2.01. It holds 31 reactions and 32 genes.
Reactions are grouped by the subsystem they have in other AGORA2 strains.

- 5-Deoxyadenosine + H2O -> 5-deoxyribose + Adenine in the cytoplasm. 5-deoxyadenosine nuclosidase, no gene assigned.
- N-acetyl-L-glutamate(2-) + ATP -> N-acetyl-L-gamma-glutamyl phosphate(3-) + ADP in the cytoplasm. acetylglutamate kinase (EC 2.7.2.8), encoded by argB [KCR01S_RS17840].
- trans-Aconitate + S-Adenosyl-L-methionine -> E-3-carboxy-2-pentenedioate 6-methyl ester + S-Adenosyl-L-homocysteine in the cytoplasm. Trans-aconitate methyltransferase (EC 2.1.1.144), encoded by tam [KCR01S_RS00485].
- N(2)-acetyl-L-ornithine + 2-Oxoglutarate <-> 2-acetamido-5-oxopentanoate + L-glutamate in the cytoplasm. acetylornithine transaminase (EC 2.6.1.11), encoded by argD [KCR01S_RS09765].
- ATP + L-glutamate -> ADP + L-Glutamate 5-phosphate in the cytoplasm. glutamate 5-kinase (EC 2.7.2.11), encoded by proB [KCR01S_RS22690].
- L-Glutamate 5-phosphate + H+ + NADPH <-> L-Glutamate 5-semialdehyde + NADP+ + phosphate in the cytoplasm. Glutamate-5-semialdehyde dehydrogenase, reversible (EC 1.2.1.41), encoded by proA [KCR01S_RS22695].
- Allophanate + H2O + 3 H+ -> 2 CO2 + 2 Ammonium in the cytoplasm. allophanate hydrolase (EC 3.5.1.54), encoded by atzF [KCR01S_RS18505] or (pxpB [KCR01S_RS14600] and pxpC [KCR01S_RS14595]).
- 4-Guanidinobutanamide + H2O -> 4-Guanidinobutanoate + Ammonium in the cytoplasm. amidase (EC 3.5.1.4), encoded by KCR01S_RS22870.
- H2O + 2-Phenylacetamide -> Ammonium + phenylacetate in the cytoplasm. amidase (EC 3.5.1.4), encoded by KCR01S_RS22870.
- Acetamide + H2O -> Acetate + Ammonium in the cytoplasm. amidase (EC 3.5.1.4), encoded by KCR01S_RS22870.
- Acrylamide + H2O -> acrylate + Ammonium in the cytoplasm. amidase (EC 3.5.1.4), encoded by KCR01S_RS22870.
- L-arginine + H+ -> agmatinium(2+) + CO2 in the cytoplasm. arginine decarboxylase (EC 4.1.1.19), encoded by adiA [KCR01S_RS03490] or KCR01S_RS11460 or speA [KCR01S_RS13505].
- agmatinium(2+) + H2O -> Putrescine + Urea in the cytoplasm. agmatinase (EC 3.5.3.11), encoded by speB [KCR01S_RS13510].
- 2-Oxoglutarate + Putrescine -> 4-Aminobutanal + L-glutamate in the cytoplasm. Putrescine Transaminase (EC 2.6.1.29), encoded by ygjG [KCR01S_RS07865].
- L-arginine + Succinyl-CoA -> CoA + H+ + N2-Succinyl-L-arginine in the cytoplasm. Arginine succinyltransferase (EC 2.3.1.109), encoded by astA [KCR01S_RS20410].
- 2 H2O + 2 H+ + N2-Succinyl-L-arginine -> CO2 + 2 Ammonium + N2-Succinyl-L-ornithine in the cytoplasm. Succinylarginine dihydrolase (EC 2.6.1.69), encoded by astB [KCR01S_RS20420].
- 2-Oxoglutarate + N2-Succinyl-L-ornithine -> L-glutamate + N2-Succinyl-L-glutamate 5-semialdehyde in the cytoplasm. Succinylornithine transaminase (EC 2.6.1.81), encoded by KCR01S_RS20405.
- H2O + NAD+ + N2-Succinyl-L-glutamate 5-semialdehyde -> 2 H+ + NADH + N2-Succinyl-L-glutamate in the cytoplasm. Succinylglutamic semialdehyde dehydrogenase (EC 1.2.1.71), encoded by astD [KCR01S_RS20415].
- H2O + N2-Succinyl-L-glutamate -> L-glutamate + Succinate in the cytoplasm. Succinylglutamate desuccinylase (EC 3.5.1.96), encoded by astE [KCR01S_RS20425].
- ATP + CO2 + Ammonium -> ADP + Carbamoyl phosphate + 2 H+ in the cytoplasm. Carbamate kinase, encoded by KCR01S_RS21240.
- 2-Oxoglutarate + erythro-4-hydroxy-L-glutamate(1-) -> 4-hydroxy-2-oxoglutarate(2-) + L-glutamate in the cytoplasm. L-Erythro-4-Hydroxyglutamate:2-Oxoglutarate Aminotransferase (EC 2.6.1.1), encoded by pdxR [KCR01S_RS08430] or KCR01S_RS17245 or pdxR [KCR01S_RS08035] or yczR [KCR01S_RS08490] or KCR01S_RS15725 or KCR01S_RS00835.
- 4-hydroxy-2-oxoglutarate(2-) <-> glyoxylate + Pyruvate in the cytoplasm. 2-dehydro-3-deoxy-phosphogluconate aldolase (EC 4.1.2.14), encoded by KCR01S_RS19225 and (KCR01S_RS19225 or dagF [KCR01S_RS20645]).
- 5-Methylthioadenosine + H2O -> 5-Methylthio-D-ribose + Adenine in the cytoplasm. methylthioadenosine nucleosidase (EC 3.2.2.16), encoded by mtnN [KCR01S_RS09415] and mtnN [KCR01S_RS09415].
- NADP+ + L-proline <-> 1-Pyrroline-5-carboxylate + 2 H+ + NADPH in the cytoplasm. L-ProlineNADP+ 5-oxidoreductase (EC 1.5.1.2), encoded by proC [KCR01S_RS18995].
- NAD+ + L-proline -> 1-Pyrroline-5-carboxylate + 2 H+ + NADH in the cytoplasm. L-ProlineNAD+ 5-Oxidoreductase (EC 1.5.1.2, 1.5.99.8), encoded by proC [KCR01S_RS18995].
- FAD + L-proline -> 1-Pyrroline-5-carboxylate + FADH2 + H+ in the cytoplasm. Proline Dehydrogenase (EC 1.5.-.-, 1.5.99.8), encoded by putA [KCR01S_RS04145].
- trans-4-hydroxy-L-proline + FAD <-> L-1-Pyrroline-3-hydroxy-5-carboxylate + FADH2 + H+ in the cytoplasm. Proline dehydrogenase (trans-4-Hydroxy-L-proline) (EC 1.5.99.8), encoded by putA [KCR01S_RS04145].
- Glutathionylspermidine + H2O -> Reduced glutathione + Spermidine in the cytoplasm. Glutathionylspermidine amidase (EC 3.5.1.78), encoded by gss [KCR01S_RS17250].
- ATP + Reduced glutathione + Spermidine -> ADP + Glutathionylspermidine + H+ + phosphate in the cytoplasm. Glutathionylspermidine synthetase (EC 6.3.1.8), encoded by gss [KCR01S_RS17250].
- Acetyl-CoA + Spermidine -> N(1)-acetylspermidinium(2+) + CoA + H+ in the cytoplasm. Spermidine acetyltransferase (EC 2.3.1.57), encoded by speG [KCR01S_RS01425].
- Acetyl-CoA + Spermidine -> CoA + H+ + N(8)-acetylspermidinium(2+) in the cytoplasm. Spermidine acetyltransferase (N8) (EC 2.3.1.57, 2.6.1.29), encoded by speG [KCR01S_RS01425].